Pathway: Glycine, serine and threonine metabolism - Ignatzschineria larvae
KEGG pathway ilv00260
Organism: Ignatzschineria larvae (Prokaryotes > Bacteria > other Gammaproteobacteria > Ignatzschineria)
The steps and any description are KEGG's general ones. This genome's genes are matched to them by orthology.
Only part of this genome's gene assignments is listed here.
Class: Metabolism > Amino acid metabolism

Serine biosynthesis, glycerate-3P => serine (module M00020, partly present)
1. 3-Phospho-D-glycerate <=> 3-Phosphonooxypyruvate. 3-Phospho-D-glycerate + NAD+ <=> 3-Phosphonooxypyruvate + NADH + H+ (R01513, EC 1.1.1.95). Catalysed by D-3-phosphoglycerate dehydrogenase / 2-oxoglutarate reductase: serA (WMO13_01900).
2. 3-Phosphonooxypyruvate <=> O-Phospho-L-serine. O-Phospho-L-serine + 2-Oxoglutarate <=> 3-Phosphonooxypyruvate + L-Glutamate (R04173, EC 2.6.1.52). Catalysed by phosphoserine aminotransferase: serC (WMO13_04745).
3. O-Phospho-L-serine => L-Serine. Reaction R00582.

Further reactions
* 4-Phospho-L-aspartate => L-Aspartate 4-semialdehyde. L-Aspartate 4-semialdehyde + Orthophosphate + NADP+ <=> 4-Phospho-L-aspartate + NADPH + H+ (R02291, EC 1.2.1.11). Catalysed by aspartate-semialdehyde dehydrogenase: asd (WMO13_05695).
* O-Phospho-L-homoserine => L-Threonine. O-Phospho-L-homoserine + H2O <=> L-Threonine + Orthophosphate (R01466, EC 4.2.3.1). Catalysed by threonine synthase: thrC (WMO13_01895).
* Glycine <=> L-Serine. 5,10-Methylenetetrahydrofolate + Glycine + H2O <=> Tetrahydrofolate + L-Serine (R00945, EC 2.1.2.1). Catalysed by glycine hydroxymethyltransferase: glyA (WMO13_02935).
* L-Serine => Pyruvate. L-Serine <=> Pyruvate + Ammonia (R00220, EC 4.3.1.19). Catalysed by threonine dehydratase: ilvA (WMO13_01205).
* Dihydrolipoylprotein => Lipoylprotein. Dihydrolipoylprotein + NAD+ <=> Lipoylprotein + NADH + H+ (R03815, EC 1.8.1.4). Catalysed by dihydrolipoyl dehydrogenase: lpdA (WMO13_00980), lpdA (WMO13_08680).
* L-Threonine => 2-Oxobutanoate. L-Threonine <=> 2-Oxobutanoate + Ammonia (R00996, EC 4.3.1.19). Catalysed by threonine dehydratase: ilvA.
* L-Serine => Phosphatidylserine. CDP-diacylglycerol + L-Serine <=> CMP + Phosphatidylserine (R01800, EC 2.7.8.8). Catalysed by CDP-diacylglycerol---serine O-phosphatidyltransferase: pssA (WMO13_05890).
* L-Serine => L-Tryptophan. L-Serine + Indoleglycerol phosphate <=> L-Tryptophan + D-Glyceraldehyde 3-phosphate + H2O (R02722, EC 4.2.1.20). Catalysed by tryptophan synthase alpha chain: trpA (WMO13_03625).
* D-Glycerate <=> Hydroxypyruvate. D-Glycerate + NAD+ <=> Hydroxypyruvate + NADH + H+ (R01388, EC 1.1.1.29). Catalysed by glycerate dehydrogenase: WMO13_09330.
* 2-Phospho-D-glycerate <=> 3-Phospho-D-glycerate (R01518, EC 5.4.2.12). Catalysed by 2,3-bisphosphoglycerate-independent phosphoglycerate mutase: gpmI (WMO13_03050).
